Glycerol degradation via glycerol kinase pathway in Halorubrum xinjiangense

Class: Polyol metabolism. Proteins placed by automatic annotation (unreviewed entries).

Sub-pathway: sn-glycerol 3-phosphate from glycerol
Step 1 of 1: glycerol kinase (EC 2.7.1.30). Genes: glpK (SAMN04488067_106133, A0A1G7MM98)
  glycerol + ATP = sn-glycerol 3-phosphate + ADP + H(+) [RHEA:21644]

Sub-pathway: glycerone phosphate from sn-glycerol 3-phosphate (anaerobic route)
Step 1 of 1: glycerol-3-phosphate dehydrogenase (EC 1.1.5.3). Genes: SAMN04488067_106132 (A0A1G7MM70)
  a quinone + sn-glycerol 3-phosphate = dihydroxyacetone phosphate + a quinol [RHEA:18977]
